Phosphatidylethanolamine biosynthesis in Malus baccata

Class: Phospholipid metabolism. Proteins placed by automatic annotation (unreviewed entries).

Sub-pathway: phosphatidylethanolamine from CDP-diacylglycerol
Step 1 of 2: CDP-diacylglycerol--serine O-phosphatidyltransferase (EC 2.7.8.8). Genes: C1H46_041878 (A0A540KEA8), C1H46_036703 (A0A540KUJ8)
  a CDP-1,2-diacyl-sn-glycerol + L-serine = a 1,2-diacyl-sn-glycero-3-phospho-L-serine + CMP + H(+) [RHEA:16913]

Sub-pathway: phosphatidylethanolamine from ethanolamine
Step 2 of 3: ethanolamine-phosphate cytidylyltransferase (EC 2.7.7.14). Genes: C1H46_037474 (A0A540KS45), C1H46_029514 (A0A540LEL0)
  phosphoethanolamine + CTP + H(+) = CDP-ethanolamine + diphosphate [RHEA:24592]

Not placed at a step:
Other members. Genes: C1H46_022433 (A0A540LZJ8), C1H46_012257 (A0A540MTL3), C1H46_008948 (A0A540N316), C1H46_005864 (A0A540NBZ8)
